A KEGG organism pathway
Organism: Agrobacterium arsenijevicii (Prokaryotes > Bacteria > Alphaproteobacteria > Agrobacterium)
Derived from the reference map by orthology, which does not show that the pathway is active here.
Only part of this genome's gene assignments is listed here.

[Reactions]
- 1-Deoxy-D-xylulose 5-phosphate => 2-C-Methyl-D-erythritol 4-phosphate. 2-C-Methyl-D-erythritol 4-phosphate + NADP+ <=> 1-Deoxy-D-xylulose 5-phosphate + NADPH + H+ (R05688, EC 1.1.1.267). Catalysed by 1-deoxy-D-xylulose-5-phosphate reductoisomerase: dxr (AB1J11_011475).
- 2-C-Methyl-D-erythritol 2,4-cyclodiphosphate => 1-Hydroxy-2-methyl-2-butenyl 4-diphosphate. 2-C-Methyl-D-erythritol 2,4-cyclodiphosphate + 2 Reduced ferredoxin <=> 1-Hydroxy-2-methyl-2-butenyl 4-diphosphate + H2O + 2 Oxidized ferredoxin (R08689, EC 1.17.7.1). Catalysed by (E)-4-hydroxy-3-methylbut-2-enyl-diphosphate synthase: ispG (AB1J11_012040).
- 2-C-Methyl-D-erythritol 2,4-cyclodiphosphate => 1-Hydroxy-2-methyl-2-butenyl 4-diphosphate. 1-Hydroxy-2-methyl-2-butenyl 4-diphosphate + H2O + Oxidized flavodoxin <=> 2-C-Methyl-D-erythritol 2,4-cyclodiphosphate + Reduced flavodoxin (R10859, EC 1.17.7.3). Catalysed by (E)-4-hydroxy-3-methylbut-2-enyl-diphosphate synthase: ispG.

Name of this pathway: Terpenoid backbone biosynthesis - Agrobacterium arsenijevicii
KEGG pathway aars00900
Class: Metabolism > Metabolism of terpenoids and polyketides
